Organism: Durio zibethinus
Source: MapMan bin assignment (PLAZA 5.0)

Genes assigned to this bin (2):
- Duzib132G0231
- Duzib052G0281

MapMan bin: Protein modification > glycosylation > N-linked glycosylation > complex N-glycan maturation > alpha-1,3-fucosyltransferase
Identifier: 18.1.1.6.8
Parent bin: Protein modification > glycosylation > N-linked glycosylation > complex N-glycan maturation
